Organism: Solanum tuberosum
Source: MapMan bin assignment (Mercator4 v7, UniTato)

Genes assigned to this bin (1):
- Soltu.DM.01G021510

MapMan bin: Plant reproduction > pollination and fertilization > gamete adhesion factor *(GEX2)
Identifier: 28.2.5
Parent bin: Plant reproduction > pollination and fertilization
